Organism: Arachis ipaensis

Inferred computationally, by protein orthology, from the curated rice pathway; names of forms and residue numbers follow that pathway's proteins.

Steps, following the curated links (steps without a link are placed after those that make their inputs):

(1) Phosphoglucomutase
Equation: G6P => G1P
Location: cytosol
Catalyst: Homologues of phosphoglucomutase, phosphoglucomutase activity (EC 5.4.2.2)
Where:
  G6P = alpha-D-glucose 6-phosphate(2-)
  G1P = alpha-D-glucose 1-phosphate(2-)
  Homologues of phosphoglucomutase = any of Araip.V919Q, Araip.E514L
Follows, from another pathway: UTP--glucose-1-phosphate uridylyltransferase
Leads to: step 2
Leads on, in another pathway, to: UTP--glucose-1-phosphate uridylyltransferase; alpha-D-glucose 6-phosphate <=> fructose-6-phosphate [cytosol]; ADP-glucose pyrophosphorylase (AGPase); Glucose-1-phosphate adenylyltransferase (amyloplast)

(2) UTP--glucose-1-phosphate uridylyltransferase
Equation: G1P + UTP => PPi + UDP-Glc
Location: cytosol
Where:
  UDP-Glc = UDP-alpha-D-glucose(2-)

(3) Sucrose synthase
Equation: Fru + UDP-Glc => Suc + UDP
Location: cytosol
Catalyst: sucrose synthase, sucrose synthase activity (EC 2.4.1.13)
Where:
  Fru = D-fructose
  Suc = sucrose
  sucrose synthase = any of Homologues of sucrose synthase (LOC_OS07G42490.1), Homologues of sucrose synthase (LOC_OS04G24430.1)
  Homologues of sucrose synthase (LOC_OS07G42490.1) = any of Araip.PGB0K, Araip.3BD5B
  Homologues of sucrose synthase (LOC_OS04G24430.1) = any of Araip.GD7TV, Araip.51VQE
Follows, from another pathway: UDP-glucose 4-epimerase; UTP--glucose-1-phosphate uridylyltransferase
Leads on, in another pathway, to: UTP--glucose-1-phosphate uridylyltransferase

(4) Sucrose-phosphatase
Equation: H2O + sucrose-6-phosphate => Pi + Suc
Location: cytosol
Catalyst: Araip.KW9RM, sucrose-phosphate phosphatase activity (EC 3.1.3.24)
Where:
  sucrose-6-phosphate = sucrose 6(F)-phosphate

Participating genes (7): Araip.3BD5B, Araip.51VQE, Araip.E514L, Araip.GD7TV, Araip.KW9RM, Araip.PGB0K, Araip.V919Q

Name of the pathway: Sucrose biosynthesis
Plant Reactome R-AIP-1119465; GO: sucrose biosynthetic process (GO:0005986)

Part of: Carbohydrate metabolism